Tetrahydrofolylpolyglutamate biosynthesis in Glossina palpalis gambiensis

Class: Cofactor biosynthesis. Proteins placed by automatic annotation (unreviewed entries).

Member: tetrahydrofolate synthase (EC 6.3.2.17). Genes: GPPI042249 (A0A1B0BVZ8)
  (6S)-5,6,7,8-tetrahydrofolyl-(gamma-L-Glu)(n) + L-glutamate + ATP = (6S)-5,6,7,8-tetrahydrofolyl-(gamma-L-Glu)(n+1) + ADP + phosphate + H(+) [RHEA:10580]
